Pathway: Fatty acid degradation - Mycobacterium adipatum
KEGG pathway madi00071
Organism: Mycobacterium adipatum (Prokaryotes > Bacteria > Actinomycetota > Mycobacterium)
Genes are placed on KEGG's reference pathway by orthology. The organism may not use every step.
Only part of this genome's gene assignments is listed here.
Class: Metabolism > Lipid metabolism

[beta-Oxidation (module M00087, complete in this genome)]
(1) Palmitoyl-CoA => trans-Hexadec-2-enoyl-CoA. Palmitoyl-CoA + FAD <=> trans-Hexadec-2-enoyl-CoA + FADH2 (R01279, EC 1.3.3.6, 1.3.8.7, 1.3.8.8). Catalysed by acyl-CoA oxidase: A7U43_12870; acyl-CoA dehydrogenase: A7U43_01140, A7U43_02170, A7U43_02285, A7U43_05725, A7U43_11255, A7U43_11275, A7U43_11300, A7U43_18200, A7U43_22160, A7U43_22215, A7U43_24355; long-chain-acyl-CoA dehydrogenase: A7U43_05775, A7U43_09525, A7U43_14835, A7U43_18745.
(2) trans-Hexadec-2-enoyl-CoA <=> (S)-3-Hydroxyhexadecanoyl-CoA. (S)-3-Hydroxyhexadecanoyl-CoA <=> trans-Hexadec-2-enoyl-CoA + H2O (R04738, EC 4.2.1.17). Catalysed by enoyl-CoA hydratase: A7U43_09125, A7U43_11730, A7U43_17395, A7U43_20660; 3-hydroxyacyl-CoA dehydrogenase / enoyl-CoA hydratase / 3-hydroxybutyryl-CoA epimerase: A7U43_07950.
(3) (S)-3-Hydroxyhexadecanoyl-CoA <=> 3-Oxopalmitoyl-CoA. (S)-3-Hydroxyhexadecanoyl-CoA + NAD+ <=> 3-Oxopalmitoyl-CoA + NADH + H+ (R04737, EC 1.1.1.35). Catalysed by 3-hydroxyacyl-CoA dehydrogenase / enoyl-CoA hydratase / 3-hydroxybutyryl-CoA epimerase: A7U43_07950.
(4) 3-Oxopalmitoyl-CoA <=> Tetradecanoyl-CoA + Acetyl-CoA. Tetradecanoyl-CoA + Acetyl-CoA <=> CoA + 3-Oxopalmitoyl-CoA (R03991, EC 2.3.1.16). Catalysed by acetyl-CoA acyltransferase: A7U43_02185, A7U43_06775, A7U43_06890, A7U43_09070, A7U43_09515, A7U43_11270, A7U43_17940, A7U43_19190.
(5) Tetradecanoyl-CoA => trans-Tetradec-2-enoyl-CoA. Tetradecanoyl-CoA + FAD <=> trans-Tetradec-2-enoyl-CoA + FADH2 (R03990, EC 1.3.3.6, 1.3.8.7, 1.3.8.8). Catalysed by acyl-CoA oxidase: A7U43_12870; acyl-CoA dehydrogenase: A7U43_01140, A7U43_02170, A7U43_02285, A7U43_05725, A7U43_11255, A7U43_11275, A7U43_11300, A7U43_18200, A7U43_22160, A7U43_22215, A7U43_24355; long-chain-acyl-CoA dehydrogenase: A7U43_05775, A7U43_09525, A7U43_14835, A7U43_18745.
(6) trans-Tetradec-2-enoyl-CoA <=> (S)-3-Hydroxytetradecanoyl-CoA. (S)-3-Hydroxytetradecanoyl-CoA <=> trans-Tetradec-2-enoyl-CoA + H2O (R04740, EC 4.2.1.17). Catalysed by enoyl-CoA hydratase: A7U43_09125, A7U43_11730, A7U43_17395, A7U43_20660; 3-hydroxyacyl-CoA dehydrogenase / enoyl-CoA hydratase / 3-hydroxybutyryl-CoA epimerase: A7U43_07950.
(7) (S)-3-Hydroxytetradecanoyl-CoA <=> 3-Oxotetradecanoyl-CoA. (S)-3-Hydroxytetradecanoyl-CoA + NAD+ <=> 3-Oxotetradecanoyl-CoA + NADH (R04739, EC 1.1.1.35). Catalysed by 3-hydroxyacyl-CoA dehydrogenase / enoyl-CoA hydratase / 3-hydroxybutyryl-CoA epimerase: A7U43_07950.
(8) 3-Oxotetradecanoyl-CoA <=> Lauroyl-CoA + Acetyl-CoA. Lauroyl-CoA + Acetyl-CoA <=> CoA + 3-Oxotetradecanoyl-CoA (R03858, EC 2.3.1.16). Catalysed by acetyl-CoA acyltransferase: A7U43_02185, A7U43_06775, A7U43_06890, A7U43_09070, A7U43_09515, A7U43_11270, A7U43_17940, A7U43_19190.
(9) Lauroyl-CoA => 2-trans-Dodecenoyl-CoA. Lauroyl-CoA + FAD <=> 2-trans-Dodecenoyl-CoA + FADH2 (R03857, EC 1.3.3.6, 1.3.8.7, 1.3.8.8). Catalysed by acyl-CoA oxidase: A7U43_12870; acyl-CoA dehydrogenase: A7U43_01140, A7U43_02170, A7U43_02285, A7U43_05725, A7U43_11255, A7U43_11275, A7U43_11300, A7U43_18200, A7U43_22160, A7U43_22215, A7U43_24355; long-chain-acyl-CoA dehydrogenase: A7U43_05775, A7U43_09525, A7U43_14835, A7U43_18745.
(10) 2-trans-Dodecenoyl-CoA <=> (S)-3-Hydroxydodecanoyl-CoA. (S)-3-Hydroxydodecanoyl-CoA <=> 2-trans-Dodecenoyl-CoA + H2O (R04170, EC 4.2.1.17). Catalysed by enoyl-CoA hydratase: A7U43_09125, A7U43_11730, A7U43_17395, A7U43_20660; 3-hydroxyacyl-CoA dehydrogenase / enoyl-CoA hydratase / 3-hydroxybutyryl-CoA epimerase: A7U43_07950.
(11) (S)-3-Hydroxydodecanoyl-CoA <=> 3-Oxododecanoyl-CoA. (S)-3-Hydroxydodecanoyl-CoA + NAD+ <=> 3-Oxododecanoyl-CoA + NADH + H+ (R04741, EC 1.1.1.35). Catalysed by 3-hydroxyacyl-CoA dehydrogenase / enoyl-CoA hydratase / 3-hydroxybutyryl-CoA epimerase: A7U43_07950.
(12) 3-Oxododecanoyl-CoA <=> Decanoyl-CoA + Acetyl-CoA. Decanoyl-CoA + Acetyl-CoA <=> CoA + 3-Oxododecanoyl-CoA (R04742, EC 2.3.1.16). Catalysed by acetyl-CoA acyltransferase: A7U43_02185, A7U43_06775, A7U43_06890, A7U43_09070, A7U43_09515, A7U43_11270, A7U43_17940, A7U43_19190.
(13) Decanoyl-CoA => trans-Dec-2-enoyl-CoA. Decanoyl-CoA + FAD <=> trans-Dec-2-enoyl-CoA + FADH2 (R04754, EC 1.3.3.6, 1.3.8.7, 1.3.8.8). Catalysed by acyl-CoA oxidase: A7U43_12870; acyl-CoA dehydrogenase: A7U43_01140, A7U43_02170, A7U43_02285, A7U43_05725, A7U43_11255, A7U43_11275, A7U43_11300, A7U43_18200, A7U43_22160, A7U43_22215, A7U43_24355; long-chain-acyl-CoA dehydrogenase: A7U43_05775, A7U43_09525, A7U43_14835, A7U43_18745.
(14) trans-Dec-2-enoyl-CoA <=> (S)-Hydroxydecanoyl-CoA. (S)-Hydroxydecanoyl-CoA <=> trans-Dec-2-enoyl-CoA + H2O (R04744, EC 4.2.1.17). Catalysed by enoyl-CoA hydratase: A7U43_09125, A7U43_11730, A7U43_17395, A7U43_20660; 3-hydroxyacyl-CoA dehydrogenase / enoyl-CoA hydratase / 3-hydroxybutyryl-CoA epimerase: A7U43_07950.
(15) (S)-Hydroxydecanoyl-CoA <=> 3-Oxodecanoyl-CoA. Reaction R04743.
(16) 3-Oxodecanoyl-CoA <=> Octanoyl-CoA + Acetyl-CoA. Octanoyl-CoA + Acetyl-CoA <=> CoA + 3-Oxodecanoyl-CoA (R03778, EC 2.3.1.16). Catalysed by acetyl-CoA acyltransferase: A7U43_02185, A7U43_06775, A7U43_06890, A7U43_09070, A7U43_09515, A7U43_11270, A7U43_17940, A7U43_19190.
(17) Octanoyl-CoA => trans-Oct-2-enoyl-CoA. Octanoyl-CoA + FAD <=> trans-Oct-2-enoyl-CoA + FADH2 (R03777, EC 1.3.3.6, 1.3.8.7, 1.3.8.8). Catalysed by acyl-CoA oxidase: A7U43_12870; acyl-CoA dehydrogenase: A7U43_01140, A7U43_02170, A7U43_02285, A7U43_05725, A7U43_11255, A7U43_11275, A7U43_11300, A7U43_18200, A7U43_22160, A7U43_22215, A7U43_24355; long-chain-acyl-CoA dehydrogenase: A7U43_05775, A7U43_09525, A7U43_14835, A7U43_18745.
(18) trans-Oct-2-enoyl-CoA <=> (S)-3-Hydroxyoctanoyl-CoA. (S)-3-Hydroxyoctanoyl-CoA <=> trans-Oct-2-enoyl-CoA + H2O (R04746, EC 4.2.1.17). Catalysed by enoyl-CoA hydratase: A7U43_09125, A7U43_11730, A7U43_17395, A7U43_20660; 3-hydroxyacyl-CoA dehydrogenase / enoyl-CoA hydratase / 3-hydroxybutyryl-CoA epimerase: A7U43_07950.
(19) (S)-3-Hydroxyoctanoyl-CoA <=> 3-Oxooctanoyl-CoA. (S)-3-Hydroxyoctanoyl-CoA + NAD+ <=> 3-Oxooctanoyl-CoA + NADH + H+ (R04745, EC 1.1.1.35). Catalysed by 3-hydroxyacyl-CoA dehydrogenase / enoyl-CoA hydratase / 3-hydroxybutyryl-CoA epimerase: A7U43_07950.
(20) 3-Oxooctanoyl-CoA <=> Hexanoyl-CoA + Acetyl-CoA. Hexanoyl-CoA + Acetyl-CoA <=> CoA + 3-Oxooctanoyl-CoA (R04747, EC 2.3.1.16). Catalysed by acetyl-CoA acyltransferase: A7U43_02185, A7U43_06775, A7U43_06890, A7U43_09070, A7U43_09515, A7U43_11270, A7U43_17940, A7U43_19190.
(21) Hexanoyl-CoA => trans-Hex-2-enoyl-CoA. Hexanoyl-CoA + FAD <=> trans-Hex-2-enoyl-CoA + FADH2 (R04751, EC 1.3.3.6, 1.3.8.7, 1.3.8.8). Catalysed by acyl-CoA oxidase: A7U43_12870; acyl-CoA dehydrogenase: A7U43_01140, A7U43_02170, A7U43_02285, A7U43_05725, A7U43_11255, A7U43_11275, A7U43_11300, A7U43_18200, A7U43_22160, A7U43_22215, A7U43_24355; long-chain-acyl-CoA dehydrogenase: A7U43_05775, A7U43_09525, A7U43_14835, A7U43_18745.
(22) trans-Hex-2-enoyl-CoA <=> (S)-Hydroxyhexanoyl-CoA. (S)-Hydroxyhexanoyl-CoA <=> trans-Hex-2-enoyl-CoA + H2O (R04749, EC 4.2.1.17). Catalysed by enoyl-CoA hydratase: A7U43_09125, A7U43_11730, A7U43_17395, A7U43_20660; 3-hydroxyacyl-CoA dehydrogenase / enoyl-CoA hydratase / 3-hydroxybutyryl-CoA epimerase: A7U43_07950.
(23) (S)-Hydroxyhexanoyl-CoA <=> 3-Oxohexanoyl-CoA. (S)-Hydroxyhexanoyl-CoA + NAD+ <=> 3-Oxohexanoyl-CoA + NADH + H+ (R04748, EC 1.1.1.35). Catalysed by 3-hydroxyacyl-CoA dehydrogenase / enoyl-CoA hydratase / 3-hydroxybutyryl-CoA epimerase: A7U43_07950.
(24) 3-Oxohexanoyl-CoA <=> Butanoyl-CoA + Acetyl-CoA. Acetyl-CoA + Butanoyl-CoA <=> CoA + 3-Oxohexanoyl-CoA (R01177, EC 2.3.1.16, 2.3.1.9). Catalysed by acetyl-CoA C-acetyltransferase: A7U43_01025, A7U43_05675, A7U43_07065, A7U43_07945, A7U43_08430, A7U43_09150, A7U43_10805, A7U43_11065, A7U43_15300, A7U43_21185, A7U43_21285, A7U43_22705, A7U43_24440, A7U43_27805; acetyl-CoA acyltransferase: A7U43_02185, A7U43_06775, A7U43_06890, A7U43_09070, A7U43_09515, A7U43_11270, A7U43_17940, A7U43_19190.
(25) Butanoyl-CoA => Crotonoyl-CoA. Butanoyl-CoA + FAD <=> FADH2 + Crotonoyl-CoA (R01175, EC 1.3.3.6, 1.3.8.7). Catalysed by acyl-CoA oxidase: A7U43_12870; acyl-CoA dehydrogenase: A7U43_01140, A7U43_02170, A7U43_02285, A7U43_05725, A7U43_11255, A7U43_11275, A7U43_11300, A7U43_18200, A7U43_22160, A7U43_22215, A7U43_24355.
(26) Crotonoyl-CoA <=> (S)-3-Hydroxybutanoyl-CoA. (S)-3-Hydroxybutanoyl-CoA <=> Crotonoyl-CoA + H2O (R03026, EC 4.2.1.17). Catalysed by enoyl-CoA hydratase: A7U43_09125, A7U43_11730, A7U43_17395, A7U43_20660; 3-hydroxyacyl-CoA dehydrogenase / enoyl-CoA hydratase / 3-hydroxybutyryl-CoA epimerase: A7U43_07950.
(27) (S)-3-Hydroxybutanoyl-CoA <=> Acetoacetyl-CoA. (S)-3-Hydroxybutanoyl-CoA + NAD+ <=> Acetoacetyl-CoA + NADH + H+ (R01975, EC 1.1.1.35). Catalysed by 3-hydroxyacyl-CoA dehydrogenase / enoyl-CoA hydratase / 3-hydroxybutyryl-CoA epimerase: A7U43_07950.
(28) Acetoacetyl-CoA <=> Acetyl-CoA. 2 Acetyl-CoA <=> CoA + Acetoacetyl-CoA (R00238, EC 2.3.1.16, 2.3.1.9). Catalysed by acetyl-CoA C-acetyltransferase: A7U43_01025, A7U43_05675, A7U43_07065, A7U43_07945, A7U43_08430, A7U43_09150, A7U43_10805, A7U43_11065, A7U43_15300, A7U43_21185, A7U43_21285, A7U43_22705, A7U43_24440, A7U43_27805; acetyl-CoA acyltransferase: A7U43_02185, A7U43_06775, A7U43_06890, A7U43_09070, A7U43_09515, A7U43_11270, A7U43_17940, A7U43_19190.

[Further reactions]
Hexadecanoic acid <=> Palmitoyl-CoA. ATP + Hexadecanoic acid + CoA <=> AMP + Palmitoyl-CoA + Diphosphate (R01280, EC 6.2.1.3). Catalysed by long-chain-fatty-acid---CoA ligase: A7U43_13660.
(S)-3-Hydroxybutanoyl-CoA <=> (R)-3-Hydroxybutanoyl-CoA (R03276, EC 5.1.2.3). Catalysed by 3-hydroxyacyl-CoA dehydrogenase / enoyl-CoA hydratase / 3-hydroxybutyryl-CoA epimerase: A7U43_07950.
Acyl-carrier protein + Long-chain fatty acid <=> Long-chain acyl-[acyl-carrier protein]. ATP + Long-chain fatty acid + Acyl-carrier protein <=> AMP + Diphosphate + Long-chain acyl-[acyl-carrier protein] (R01406, EC 6.2.1.20). Catalysed by long-chain-fatty-acid--[acyl-carrier-protein] ligase: A7U43_21495, A7U43_22395.
Primary alcohol <=> Aldehyde. Primary alcohol + NAD+ <=> Aldehyde + NADH + H+ (R00623, EC 1.1.1.1). Catalysed by S-(hydroxymethyl)glutathione dehydrogenase / alcohol dehydrogenase: A7U43_01440, A7U43_07350; alcohol dehydrogenase, propanol-preferring: A7U43_10390.
Aldehyde <=> Fatty acid. Aldehyde + NAD+ + H2O <=> Fatty acid + NADH + H+ (R00631, EC 1.2.1.3). Catalysed by aldehyde dehydrogenase (NAD+): A7U43_01110, A7U43_02320, A7U43_04065, A7U43_07385, A7U43_10170, A7U43_11435, A7U43_15295, A7U43_19710, A7U43_21110, A7U43_26960.
Fatty acid => omega-Hydroxy fatty acid. Fatty acid + Oxygen + 2 Reduced rubredoxin + 2 H+ <=> omega-Hydroxy fatty acid + 2 Oxidized rubredoxin + H2O (R01347, EC 1.14.15.3). Catalysed by alkane 1-monooxygenase: A7U43_04840, A7U43_23020.
Fatty acid => alpha-Hydroxy fatty acid. [Reduced NADPH---hemoprotein reductase] + Fatty acid + Oxygen <=> alpha-Hydroxy fatty acid + [Oxidized NADPH---hemoprotein reductase] + H2O (R04121, EC 1.14.14.1). Catalysed by cytochrome P450 / NADPH-cytochrome P450 reductase: A7U43_12955.
Oxidized rubredoxin => Reduced rubredoxin. 2 Reduced rubredoxin + NAD+ + H+ <=> 2 Oxidized rubredoxin + NADH (R02000, EC 1.18.1.3). Catalysed by 3-phenylpropionate/trans-cinnamate dioxygenase ferredoxin reductase component: A7U43_05820, A7U43_15310, A7U43_25140.
Reduced rubredoxin + Alkane => Primary alcohol + Oxidized rubredoxin. Alkane + 2 Reduced rubredoxin + Oxygen + 2 H+ <=> 2 Oxidized rubredoxin + Primary alcohol + H2O (R02281, EC 1.14.15.3). Catalysed by alkane 1-monooxygenase: A7U43_04840, A7U43_23020.

[Modules complete in this genome]
beta-Oxidation, acyl-CoA synthesis (M00086)
beta-Oxidation (M00087)
